Thymidylate biosynthesis in Glaesserella parasuis SH0165

Genome GCF_000021885.1 (Gammaproteobacteria); 5 of 7 orthologous groups present.

- NrdD, Anaerobic ribonucleoside-triphosphate reductase (COG1328; EC 1.1.98.6): HAPS_RS05675 (WP_015939650.1, 593 aa)
- Dcd, dCTP deaminase (COG0717; EC 3.5.4.13): HAPS_RS03395 (WP_005710639.1, 194 aa)
- Dut, dUTP pyrophosphatase (dUTPase) (COG0756; EC 3.6.1.23): HAPS_RS09925 (WP_015940042.1, 151 aa)
- ThyA, Thymidylate synthase (COG0207; EC 2.1.1.45): HAPS_RS07085 (WP_015939785.1, 283 aa)
- Tmk, Thymidylate kinase (COG0125; EC 2.7.4.9): HAPS_RS08460 (WP_015939900.1, 208 aa)
Not found in this genome: Dut2 (COG4508), ThyX (COG1351)
